# Photosynthesis > photophosphorylation > photosystem II > assembly > assembly factor (LPA2)

Organism: Allium sativum
Source: MapMan bin assignment (PLAZA 5.0)

Genes assigned to this bin (1):
- Asa6G03140

Identifier: 1.1.1.3.2
Parent bin: Photosynthesis > photophosphorylation > photosystem II > assembly
